Nicotinate and nicotinamide metabolism in Zhenhengia yiwuensis
Subsystem of 2763666.3 (emmamglass/ProbioticsAndWomensHealth), a genome-scale metabolic model of Zhenhengia yiwuensis. It holds 16 reactions and 23 genes.
The model file names no subsystems; reactions are grouped by the subsystem or pathway that their identifiers have in BiGG, VMH, KEGG or MetaCyc, so a group may be only a fragment of its pathway.
The model names genes by KEGG entries, such as pstt:CH92_12015. These are probably homologs, not this organism's own genes.

1. NAD diphosphatase, EC 3.6.1.22, 3.6.1.9
   H2O + NAD → Nicotinamide ribonucleotide + AMP + 2 H+  (cytosol)
   Genes: pstt:CH92_12015 or bhu:bhn_I2652 or asx:CDL62_12485

2. Nicotinamide ribonucleotide phosphohydrolase, EC 3.1.3.5
   H2O + Nicotinamide ribonucleotide ⇌ N-Ribosylnicotinamide + Phosphate  (cytosol)
   Genes: alf:CFBP5473_03205 or bana:BARAN1_0251 or tco:Theco_3574 or cew:EKH84_06520

3. N-ribosylnicotinamide ribohydrolase, EC 3.2.2.-, 3.2.2.1
   H2O + N-Ribosylnicotinamide → Nicotinamide + beta-D-Ribofuranose + H+  (cytosol)
   Genes: roc:HF520_07460 or abao:BEQ56_12855

4. N-Ribosylnicotinamide:orthophosphate ribosyltransferase, EC 2.4.2.1
   Phosphate + N-Ribosylnicotinamide ⇌ H+ + Nicotinamide + Ribose 1-phosphate  (cytosol)
   Genes: roc:HF520_05740 or cbk:CLL_A1703

5. Nicotinamidase, EC 3.5.1.19, 3.5.1.4
   H2O + Nicotinamide ⇌ NH3 + Niacin  (cytosol)
   Genes: cct:CC1_20040

6. Nicotinate Phosphoribosyltransferase, EC 2.4.2.11
   PPi + Nicotinate ribonucleotide ⇌ PRPP + Niacin  (cytosol)
   Genes: cew:EKH84_21745 or aaxa:NCTC10138_01451

7. Nicotinate D-ribonucleoside:orthophosphate ribosyltransferase, EC 2.4.2.1
   Nicotinate D-ribonucleoside + Phosphate ⇌ H+ + Niacin + Ribose 1-phosphate  (cytosol)
   Genes: roc:HF520_05740 or cbk:CLL_A1703

8. Atp:Nicotinamide-Nucleotide Adenylyltransferase, Nucleus, EC 2.7.7.1, 2.7.7.18
   ATP + Nicotinamide ribonucleotide ⇌ NAD + PPi  (cytosol)
   Genes: cle:Clole_2112 or dmi:Desmer_2368 or mul:MUL_3692

9. Nicotinamide-D-ribonucleotide amidohydrolase, EC 3.5.1.42
   H2O + Nicotinamide ribonucleotide ⇌ NH3 + Nicotinate ribonucleotide  (cytosol)
   Genes: cew:EKH84_14955

10. Deamino-NAD+ nucleotidohydrolase, EC 3.6.1.22, 3.6.1.9
   H2O + Deamido-NAD ⇌ AMP + 2 H+ + Nicotinate ribonucleotide  (cytosol)
   Genes: pstt:CH92_12015 or bhu:bhn_I2652 or asx:CDL62_12485

11. Nicotinate D-ribonucleotide phosphohydrolase, EC 3.1.3.5
   H2O + Nicotinate ribonucleotide → Nicotinate D-ribonucleoside + Phosphate  (cytosol)
   Genes: alf:CFBP5473_03205 or bana:BARAN1_0251 or tco:Theco_3574 or cew:EKH84_06520

12. Atp:Nicotinamide-Nucleotide Adenylyltransferase, Nucleus, EC 2.7.7.1, 2.7.7.18
   ATP + Nicotinate ribonucleotide → PPi + Deamido-NAD  (cytosol)
   Genes: cle:Clole_2112 or dmi:Desmer_2368 or mul:MUL_3692

13. Nad(+) Synthetase, EC 6.3.1.5, 6.3.5.1
   Deamido-NAD + ATP + NH3 → NAD + PPi + AMP + 2 H+  (cytosol)
   Genes: dmi:Desmer_2369

14. Rxnbwi-19.X, EC 2.7.1.23
   ATP + NAD ⇌ NADP + ADP + H+  (cytosol)
   Genes: cew:EKH84_11240

15. L-Aspartate Oxidase, EC 1.4.3.16
   O2 + L-Aspartate → Iminoaspartate + H2O2  (cytosol)
   Genes: arf:AR1Y2_3000

16. Quinolinate Synthase, EC 2.5.1.72
   Glycerone-phosphate + Iminoaspartate → 2 H2O + Phosphate + H+ + Quinolinate  (cytosol)
   Genes: acac:EYQ97_03305 or saga:M5M_19155

Genes: dmi:Desmer_2369, cew:EKH84_21745, aaxa:NCTC10138_01451, pstt:CH92_12015, bhu:bhn_I2652, asx:CDL62_12485, alf:CFBP5473_03205, bana:BARAN1_0251, tco:Theco_3574, cew:EKH84_06520, cew:EKH84_11240, roc:HF520_07460, abao:BEQ56_12855, cle:Clole_2112, dmi:Desmer_2368, mul:MUL_3692, arf:AR1Y2_3000, roc:HF520_05740, cbk:CLL_A1703, cct:CC1_20040, cew:EKH84_14955, acac:EYQ97_03305, saga:M5M_19155